L-methionine biosynthesis via de novo pathway in Heliornis fulica

Class: Amino-acid biosynthesis. Proteins placed by automatic annotation (unreviewed entries).

Sub-pathway: L-methionine from L-homocysteine (MetH route)
Step 1 of 1: methionine synthase (EC 2.1.1.13). Genes: Mtr_0 (HELFUL_R06367, A0A7L2AJR4)
  (6S)-5-methyl-5,6,7,8-tetrahydrofolate + L-homocysteine = (6S)-5,6,7,8-tetrahydrofolate + L-methionine [RHEA:11172]

Not placed at a step:
Other members. Genes: Bhmt (HELFUL_R02798, A0A7L2ACC9)
